ent-kaurene biosynthesis I

Organism: Zea mays M162W
Source: MaizeGDB_E2P2_M162W E2P2 pathway table (computationally predicted pathway/genome database)

Identifier: PWY-5032
Pathway class: Gibberellin and Gibberellin Precursor Biosynthesis
Part of: kauralexin biosynthesis
Linked pathways: ent-kaurene -> gibberellin A12 biosynthesis
Evidence in the reference record: experimental

Summary (from the reference record of this pathway):
General information: The biosynthesis of ent-kaurene represents the first committed step in the biosynthesis of gibberellins in the terpenoid biosynthesis. As diterpenoids, gibberellins are synthesized from the geranylgeranyl diphosphate (GGPP), which is also an essential precursor in the biosynthesis of several isoprenoids necessary for plant growth and development such as carotenoids, prenyl quinines, chlorophylls and formation of geranygeranylated proteins. GGPP synthase catalyzes the condensation of IPP (originating, in plants, from the plastidic methylerythritol phosphate pathway I) with an allylic prenyl diphosphate FPP to give GGPP. Cyclization of the linear GGPP to the tetracyclic ent-kaurene occurs in two steps; first GGPP is converted to the bicyclic compound ent-copalyl diphosphate by an enzyme called copalyl diphosphate synthase (CPS) which is then converted to ent-kaurene by an ent-kaurene synthase (KS). In Arabidopsis, these enzymes have been shown to be localized in plastids. In the fungi Gibberella fujikuroi and Phaeosphaeria spp. CPS and KS activities reside in the same protein, albeit in separate catalytic sites [PMID 9268298, 10644675, 10803977]. In plants, however, both activities are carried by two separate enzymes. In Arabidopsis CPS transcripts are present in much lower quantities than those of KS transcripts, indicating that CPS may act as a bottle-neck regulator functioning as a branch point in terpenoid biosynthesis, and committing to the synthesis of ent-kaurenoids and GAs.

Reaction steps:
1. geranylgeranyl diphosphate => (-)-ent-copalyl diphosphate (EC 5.5.1.13; 5.5.1.13-RXN)
   enzyme: ent-copalyl diphosphate synthase, encoded by Zm00033ab021980, Zm00033ab050740, Zm00033ab176750, Zm00033ab176810, Zm00033ab176900, Zm00033ab439550
2. (-)-ent-copalyl diphosphate => diphosphate + ent-kaurene (EC 4.2.3.19; 4.2.3.19-RXN)
   enzyme: ent-kaurene synthase, encoded by Zm00033ab049800, Zm00033ab074370, Zm00033ab186170, Zm00033ab439580

Genes (10): Zm00033ab021980, Zm00033ab050740, Zm00033ab176750, Zm00033ab176810, Zm00033ab176900, Zm00033ab439550, Zm00033ab049800, Zm00033ab074370, Zm00033ab186170, Zm00033ab439580
